One subsystem of Path2Models BMID000000141105, a genome-scale metabolic model of Trichophyton verrucosum (strain HKI 0517): 4 reactions and 2 genes.
The model assigns no subsystems; reactions are grouped by the KEGG pathway of their KEGG reaction, so a group may be only a fragment of its pathway. Arrows are two-way because the pipeline did not curate directions.

1. 3alpha,7alpha-dihydroxy-5beta-cholestanoyl-CoA 25-epimerase, EC 5.1.99.4
   (25R)-3alpha,7alpha-dihydroxy-5beta-cholestan-26-oyl-CoA(4-) <-> (25S)-3α,7α-dihydroxy-5β-cholestanoyl-CoA  (intracellular)
   Genes: TRV_06775
   KEGG R08739

2. 3alpha,7alpha,12alpha-trihydroxy-5beta-cholestan-26-oyl-CoA 25-epimerase, EC 5.1.99.4
   (25R)-3alpha,7alpha,12alpha-trihydroxy-5beta-cholestan-26-oyl-CoA(4-) <-> (25S)-3α,7α,12α-trihydroxy-5β-cholestanoyl-CoA  (intracellular)
   Genes: TRV_06775
   KEGG R08734

3. 3alpha,7alpha,12alpha-trihydroxy-5beta-cholanoyl-CoA:propanoyl-CoA C-acyltransferase, EC 2.3.1.154, 2.3.1.16, 2.3.1.176
   CoA + 3alpha,7alpha,12alpha-trihydroxy-24-oxo-5beta-cholestan-26-oyl-CoA(4-) <-> choloyl-CoA + propionyl-CoA(4-)  (intracellular)
   Genes: TRV_00032
   KEGG R03719

4. Propanoyl-CoA:acetyl-CoA C-acyltransferase, EC 2.3.1.154, 2.3.1.176
   CoA + 3α,7α-dihydroxy-24-oxo-5β-cholestanoyl CoA <-> chenodeoxycholoyl-CoA + propionyl-CoA(4-)  (intracellular)
   Genes: TRV_00032
   KEGG R04811

Genes: TRV_06775, TRV_00032

Subsystem: Primary bile acid biosynthesis